Valine, leucine and isoleucine biosynthesis - Paracoccus aestuarii
KEGG pathway paex00290
Organism: Paracoccus aestuarii (Prokaryotes > Bacteria > Alphaproteobacteria > Paracoccus)
The steps and any description are KEGG's general ones. This genome's genes are matched to them by orthology.
Class: Metabolism > Amino acid metabolism

## Valine/isoleucine biosynthesis, pyruvate => valine / 2-oxobutanoate => isoleucine (module M00019, complete in this genome)
Step 1: Pyruvate => (S)-2-Acetolactate. (S)-2-Acetolactate + CO2 <=> 2 Pyruvate (R00226, EC 2.2.1.6). Catalysed by acetolactate synthase I/II/III large subunit: JHW48_12480, JHW48_13865; acetolactate synthase I/III small subunit: ilvN (JHW48_12485).
Step 2: (S)-2-Acetolactate <=> 3-Hydroxy-3-methyl-2-oxobutanoic acid (R05071, EC 1.1.1.86). Catalysed by ketol-acid reductoisomerase: ilvC (JHW48_02295).
Step 3: 3-Hydroxy-3-methyl-2-oxobutanoic acid <=> (R)-2,3-Dihydroxy-3-methylbutanoate. (R)-2,3-Dihydroxy-3-methylbutanoate + NADP+ <=> 3-Hydroxy-3-methyl-2-oxobutanoic acid + NADPH + H+ (R04440, EC 1.1.1.86). Catalysed by ketol-acid reductoisomerase: ilvC.
  Alternative to steps 2-3: (S)-2-Acetolactate => (R)-2,3-Dihydroxy-3-methylbutanoate. (R)-2,3-Dihydroxy-3-methylbutanoate + NADP+ <=> (S)-2-Acetolactate + NADPH + H+ (R04439, EC 1.1.1.86). Catalysed by ketol-acid reductoisomerase: ilvC.
Step 4: (R)-2,3-Dihydroxy-3-methylbutanoate => 3-Methyl-2-oxobutanoic acid. (R)-2,3-Dihydroxy-3-methylbutanoate <=> 3-Methyl-2-oxobutanoic acid + H2O (R04441, EC 4.2.1.9). Catalysed by dihydroxy-acid dehydratase: ilvD (JHW48_02275).
Step 5: 3-Methyl-2-oxobutanoic acid => L-Valine. L-Valine + 2-Oxoglutarate <=> 3-Methyl-2-oxobutanoic acid + L-Glutamate (R01214, EC 2.6.1.42). Catalysed by branched-chain amino acid aminotransferase: JHW48_01615.
Step 6: New starting compound: 2-Oxobutanoate => (S)-2-Aceto-2-hydroxybutanoate. Pyruvate + 2-Oxobutanoate <=> (S)-2-Aceto-2-hydroxybutanoate + CO2 (R08648, EC 2.2.1.6). Catalysed by acetolactate synthase I/II/III large subunit: JHW48_12480, JHW48_13865; acetolactate synthase I/III small subunit: ilvN.
Step 7: (S)-2-Aceto-2-hydroxybutanoate <=> (R)-3-Hydroxy-3-methyl-2-oxopentanoate (R05069, EC 1.1.1.86). Catalysed by ketol-acid reductoisomerase: ilvC.
Step 8: (R)-3-Hydroxy-3-methyl-2-oxopentanoate <=> (R)-2,3-Dihydroxy-3-methylpentanoate. (R)-2,3-Dihydroxy-3-methylpentanoate + NADP+ <=> (R)-3-Hydroxy-3-methyl-2-oxopentanoate + NADPH + H+ (R05068, EC 1.1.1.86). Catalysed by ketol-acid reductoisomerase: ilvC.
Step 9: (R)-2,3-Dihydroxy-3-methylpentanoate => (S)-3-Methyl-2-oxopentanoic acid. (R)-2,3-Dihydroxy-3-methylpentanoate <=> (S)-3-Methyl-2-oxopentanoic acid + H2O (R05070, EC 4.2.1.9). Catalysed by dihydroxy-acid dehydratase: ilvD.
Step 10: (S)-3-Methyl-2-oxopentanoic acid => L-Isoleucine. L-Isoleucine + 2-Oxoglutarate <=> (S)-3-Methyl-2-oxopentanoic acid + L-Glutamate (R02199, EC 2.6.1.42). Catalysed by branched-chain amino acid aminotransferase: JHW48_01615.

## Leucine biosynthesis, 2-oxoisovalerate => 2-oxoisocaproate (module M00432, complete in this genome)
Step 1: 3-Methyl-2-oxobutanoic acid + Acetyl-CoA => alpha-Isopropylmalate. alpha-Isopropylmalate + CoA <=> Acetyl-CoA + 3-Methyl-2-oxobutanoic acid + H2O (R01213, EC 2.3.3.13). Catalysed by 2-isopropylmalate synthase: JHW48_02800.
Step 2: alpha-Isopropylmalate <=> (2R,3S)-3-Isopropylmalate. alpha-Isopropylmalate <=> 2-Isopropylmaleate + H2O (R03968, EC 4.2.1.33). Catalysed by 3-isopropylmalate/(R)-2-methylmalate dehydratase large subunit: leuC (JHW48_14370); 3-isopropylmalate/(R)-2-methylmalate dehydratase small subunit: leuD (JHW48_14380). Then: (2R,3S)-3-Isopropylmalate <=> 2-Isopropylmaleate + H2O (R04001, EC 4.2.1.33). Catalysed by 3-isopropylmalate/(R)-2-methylmalate dehydratase large subunit: leuC; 3-isopropylmalate/(R)-2-methylmalate dehydratase small subunit: leuD.
Step 3: (2R,3S)-3-Isopropylmalate => 4-Methyl-2-oxopentanoate. (2R,3S)-3-Isopropylmalate + NAD+ <=> (2S)-2-Isopropyl-3-oxosuccinate + NADH + H+ (R04426, EC 1.1.1.85). Catalysed by 3-isopropylmalate dehydrogenase: leuB (JHW48_00675), JHW48_10875. Then: 4-Methyl-2-oxopentanoate + CO2 <=> (2S)-2-Isopropyl-3-oxosuccinate (R01652). Non-enzymatic.

## Isoleucine biosynthesis, pyruvate => 2-oxobutanoate (module M00535, partly present)
Step 1: Pyruvate => (R)-2-Methylmalate. Reaction R07399. No gene is listed for this step.
Step 2: (R)-2-Methylmalate => 2-Methylmaleate. (R)-2-Methylmalate <=> 2-Methylmaleate + H2O (R03896, EC 4.2.1.35). Catalysed by 3-isopropylmalate/(R)-2-methylmalate dehydratase large subunit: leuC; 3-isopropylmalate/(R)-2-methylmalate dehydratase small subunit: leuD.
Step 3: 2-Methylmaleate => D-erythro-3-Methylmalate. 2-Methylmaleate + H2O <=> D-erythro-3-Methylmalate (R03898, EC 4.2.1.35). Catalysed by 3-isopropylmalate/(R)-2-methylmalate dehydratase large subunit: leuC; 3-isopropylmalate/(R)-2-methylmalate dehydratase small subunit: leuD.
Step 4: D-erythro-3-Methylmalate => 2-Oxobutanoate. 2-Oxobutanoate + CO2 + NADH + H+ <=> D-erythro-3-Methylmalate + NAD+ (R00994, EC 1.1.1.85). Catalysed by 3-isopropylmalate dehydrogenase: leuB, JHW48_10875.

## Further reactions
  L-Threonine => 2-Oxobutanoate. L-Threonine <=> 2-Oxobutanoate + Ammonia (R00996, EC 4.3.1.19). Catalysed by threonine dehydratase: ilvA (JHW48_13310).
  3-Methyl-2-oxobutanoic acid => L-Valine. L-Valine + H2O + NAD+ <=> 3-Methyl-2-oxobutanoic acid + Ammonia + NADH + H+ (R01434, EC 1.4.1.9). Catalysed by leucine dehydrogenase: JHW48_11055.
  (S)-3-Methyl-2-oxopentanoic acid => L-Isoleucine. L-Isoleucine + NAD+ + H2O <=> (S)-3-Methyl-2-oxopentanoic acid + Ammonia + NADH + H+ (R02196, EC 1.4.1.9). Catalysed by leucine dehydrogenase: JHW48_11055.
  L-Leucine <=> 4-Methyl-2-oxopentanoate. L-Leucine + H2O + NAD+ <=> 4-Methyl-2-oxopentanoate + Ammonia + NADH + H+ (R01088, EC 1.4.1.9). Catalysed by leucine dehydrogenase: JHW48_11055.
  L-Leucine <=> 4-Methyl-2-oxopentanoate. L-Leucine + 2-Oxoglutarate <=> 4-Methyl-2-oxopentanoate + L-Glutamate (R01090, EC 2.6.1.42). Catalysed by branched-chain amino acid aminotransferase: JHW48_01615.

## Modules complete in this genome
  Valine/isoleucine biosynthesis, pyruvate => valine / 2-oxobutanoate => isoleucine (M00019)
  Isoleucine biosynthesis, threonine => 2-oxobutanoate => isoleucine (M00570)
  Leucine biosynthesis, 2-oxoisovalerate => 2-oxoisocaproate (M00432)
